# Arachidonic acid metabolism - Centruroides vittatus (striped bark scorpion)
KEGG pathway cvs00590
Organism: Centruroides vittatus (striped bark scorpion) (Eukaryotes > Animals > other Arthropods > Chelicerates)
Derived from the reference map by orthology, which does not show that the pathway is active here.
Only part of this genome's gene assignments is listed here.
Class: Metabolism > Lipid metabolism

Reactions
- Phosphatidylcholine <=> Arachidonate. Phosphatidylcholine + H2O <=> 1-Acyl-sn-glycero-3-phosphocholine + Arachidonate (R01317, EC 3.1.1.4). Catalysed by secretory phospholipase A2: GXIVsPLA2 (136968236), 136974271, 136981833, 136983082; cytosolic phospholipase A2: 136990912; calcium-independent phospholipase A2: iPLA2-VIA (136976923).
- Prostaglandin F2alpha => 15-Keto-prostaglandin F2alpha. Prostaglandin F2alpha + NAD+ <=> 15-Keto-prostaglandin F2alpha + NADH + H+ (R02683, EC 1.1.1.141). Catalysed by 15-hydroxyprostaglandin dehydrogenase (NAD): 136977088.
- Prostaglandin H2 <=> Prostaglandin E2 (R02265, EC 5.3.99.3). Catalysed by microsomal prostaglandin-E synthase 2: Su(P) (136990844); cytosolic prostaglandin-E synthase: p23 (136971723).
- Prostaglandin E2 => (5Z,13E)-11alpha-Hydroxy-9,15-dioxoprost-5,13-dienoate. Prostaglandin E2 + NAD+ <=> (5Z,13E)-11alpha-Hydroxy-9,15-dioxoprost-5,13-dienoate + NADH + H+ (R02580, EC 1.1.1.141). Catalysed by 15-hydroxyprostaglandin dehydrogenase (NAD): 136977088.
- (5Z,13E)-11alpha-Hydroxy-9,15-dioxoprost-5,13-dienoate => (5Z)-11alpha-Hydroxy-9,15-dioxoprostanoate. (5Z)-11alpha-Hydroxy-9,15-dioxoprostanoate + NAD+ <=> (5Z,13E)-11alpha-Hydroxy-9,15-dioxoprost-5,13-dienoate + NADH + H+ (R04556, EC 1.3.1.48). Catalysed by prostaglandin reductase 3: 136970198.
- (5Z,13E)-11alpha-Hydroxy-9,15-dioxoprost-5,13-dienoate => (5Z)-11alpha-Hydroxy-9,15-dioxoprostanoate. (5Z)-11alpha-Hydroxy-9,15-dioxoprostanoate + NADP+ <=> (5Z,13E)-11alpha-Hydroxy-9,15-dioxoprost-5,13-dienoate + NADPH + H+ (R04557, EC 1.3.1.48). Catalysed by prostaglandin reductase 3: 136970198.
- Prostaglandin H2 <=> Thromboxane A2 (R02268, EC 5.3.99.5). Catalysed by thromboxane-A synthase: 136973722, 136977979.
- 15(S)-HPETE => (15S)-15-Hydroxy-5,8,11-cis-13-trans-eicosatetraenoate. 2 Glutathione + 15(S)-HPETE <=> Glutathione disulfide + (15S)-15-Hydroxy-5,8,11-cis-13-trans-eicosatetraenoate + H2O (R07035, EC 1.11.1.12). Catalysed by phospholipid-hydroperoxide glutathione peroxidase: 136984085.
- Arachidonate => 5(S)-HPETE. Arachidonate + Oxygen <=> 5(S)-HPETE (R01595, EC 1.13.11.34). Catalysed by arachidonate 5-lipoxygenase: 136987900.
- 5(S)-HPETE => Leukotriene A4. 5(S)-HPETE <=> Leukotriene A4 + H2O (R03058, EC 1.13.11.34). Catalysed by arachidonate 5-lipoxygenase: 136987900.
- Leukotriene B4 => 12-Keto-leukotriene B4. Leukotriene B4 + NAD+ <=> 12-Keto-leukotriene B4 + H+ + NADH (R03863, EC 1.3.1.48). Catalysed by prostaglandin reductase 3: 136970198.
- Leukotriene B4 => 12-Keto-leukotriene B4. Leukotriene B4 + NADP+ <=> 12-Keto-leukotriene B4 + H+ + NADPH (R03864, EC 1.3.1.48). Catalysed by prostaglandin reductase 3: 136970198.
- 5(S)-HPETE => 5(S)-HETE. 2 Glutathione + 5(S)-HPETE <=> Glutathione disulfide + 5(S)-HETE + H2O (R07034, EC 1.11.1.12). Catalysed by phospholipid-hydroperoxide glutathione peroxidase: 136984085.
- 12(S)-HPETE => 12(S)-HETE. 2 Glutathione + 12(S)-HPETE <=> Glutathione disulfide + 12(S)-HETE + H2O (R13043, EC 1.11.1.12). Catalysed by phospholipid-hydroperoxide glutathione peroxidase: 136984085.
